Organism: Pelobacter propionicus DSM 2379. Proteins placed by automatic annotation (unreviewed entries).

Sub-pathway: acetyl-CoA from acetate
Step 1 of 2: acetate kinase (EC 2.7.2.1). Genes: ackA (Ppro_0608, A1ALL9), ackA (Ppro_2230, A1AR67)
  acetate + ATP = acetyl phosphate + ADP [RHEA:11352]

Pathway: acetyl-CoA biosynthesis (metabolic intermediate biosynthesis) in Pelobacter propionicus DSM 2379.
